# Carbohydrate metabolism > nucleotide sugar biosynthesis > GDP-L-fucose biosynthesis > de novo biosynthesis

Organism: Marchantia polymorpha
Source: MapMan bin assignment (PLAZA 5.0)

Carbohydrate metabolism > nucleotide sugar biosynthesis > GDP-L-fucose biosynthesis > de novo biosynthesis > GDP-D-mannose 4,6-dehydratase (MUR1) (4):
- Mapoly0040s0032
- Mapoly0053s0025
- Mapoly0096s0040
- Mapoly0096s0039

Carbohydrate metabolism > nucleotide sugar biosynthesis > GDP-L-fucose biosynthesis > de novo biosynthesis > GDP-L-fucose synthase (1):
- Mapoly0064s0048

Identifier: 3.13.2.1
Parent bin: Carbohydrate metabolism > nucleotide sugar biosynthesis > GDP-L-fucose biosynthesis
Child terms with annotated genes: Carbohydrate metabolism > nucleotide sugar biosynthesis > GDP-L-fucose biosynthesis > de novo biosynthesis > GDP-D-mannose 4,6-dehydratase (MUR1) (4); Carbohydrate metabolism > nucleotide sugar biosynthesis > GDP-L-fucose biosynthesis > de novo biosynthesis > GDP-L-fucose synthase (1)
